lipid IVA biosynthesis

Organism: Hordeum vulgare subsp. vulgare
Source: BarleyCyc enzyme list, placed on PMN pathways by enzyme name (computationally predicted pathway/genome database)

Identifier: NAGLIPASYN-PWY
Synonyms: lipid-A-precursor biosynthesis (E. coli)
Pathway class: Lipid IVA Biosynthesis
Linked pathways: UDP-N-acetyl-α-D-glucosamine -> UDP-N-acetyl-D-glucosamine biosynthesis I; lipid IVA (E. coli) -> Kdo transfer to lipid IVA I; a (3R)-3-hydroxytetradecanoyl-[acp] -> palmitate biosynthesis II (bacteria and plants)
Evidence in the reference record: experimental

Summary (from the reference record of this pathway):
Lipid A is a major cell envelop component of Gram-negative bacteria. There is no evidence of existence of lipid A in plants. However many gene homologous of the pathway have been identified from the Arabidopsis genome. It suggests that plants may use a similar pathway in synthesizing structural-similar compounds.

Steps:
1. UDP-N-acetyl-α-D-glucosamine + a (3R)-3-hydroxytetradecanoyl-[acp] => UDP-3-O-[(3R)-3-hydroxymyristoyl]-N-acetyl-α-D-glucosamine + a soluble [acyl-carrier protein] (EC 2.3.1.129; UDPNACETYLGLUCOSAMACYLTRANS-RXN)
   enzyme: UDP-N-acetylglucosamine acyltransferase, encoded by HORVU.MOREX.r3.3HG0285740
2. UDP-3-O-[(3R)-3-hydroxymyristoyl]-N-acetyl-α-D-glucosamine + H2O => UDP-3-O-[(3R)-3-hydroxymyristoyl]-α-D-glucosamine + acetate (EC 3.5.1.108; UDPACYLGLCNACDEACETYL-RXN)
   enzyme: UDP-3-O-acyl-N-acetylglucosamine deacetylase, encoded by HORVU.MOREX.r3.4HG0395260
3. a (3R)-3-hydroxytetradecanoyl-[acp] + UDP-3-O-[(3R)-3-hydroxymyristoyl]-α-D-glucosamine => UDP-2-N,3-O-bis[(3R)-3-hydroxytetradecanoyl]-α-D-glucosamine + a soluble [acyl-carrier protein] + H+ (EC 2.3.1.191; UDPHYDROXYMYRGLUCOSAMNACETYLTRANS-RXN)
   enzyme: UDP-3-O-(3-hydroxymyristoyl)glucosamine N-acyltransferase, encoded by HORVU.MOREX.r3.5HG0506940
4. H2O + UDP-2-N,3-O-bis[(3R)-3-hydroxytetradecanoyl]-α-D-glucosamine => 2 H+ + lipid X (E. coli) + UMP (EC 3.6.1.54; LIPIDXSYNTHESIS-RXN)
   no enzyme is linked to this step in the database
5. lipid X (E. coli) + UDP-2-N,3-O-bis[(3R)-3-hydroxytetradecanoyl]-α-D-glucosamine => lipid A disaccharide (E. coli) + UDP + H+ (EC 2.4.1.182; LIPIDADISACCHARIDESYNTH-RXN)
   enzyme: lipid A disaccharide synthase, encoded by HORVU.MOREX.r3.3HG0289240
6. lipid A disaccharide (E. coli) + ATP => lipid IVA (E. coli) + ADP + H+ (EC 2.7.1.130; TETRAACYLDISACC4KIN-RXN)
   enzyme: tetraacyldisaccharide 4'-kinase, encoded by HORVU.MOREX.r3.2HG0157990

Genes (5): HORVU.MOREX.r3.3HG0285740, HORVU.MOREX.r3.4HG0395260, HORVU.MOREX.r3.5HG0506940, HORVU.MOREX.r3.3HG0289240, HORVU.MOREX.r3.2HG0157990
